Pathway: Base excision repair - Streptomyces laculatispora
KEGG pathway slai03410
Organism: Streptomyces laculatispora (Prokaryotes > Bacteria > Actinomycetota > Streptomyces)
Derived from the reference map by orthology, which does not show that the pathway is active here.
Only part of this genome's gene assignments is listed here.
Class: Genetic Information Processing > Replication and repair

Base excision repair (BER) is the predominant DNA damage repair pathway for the processing of small base lesions, derived from oxidation and alkylation damages. BER is normally defined as DNA repair initiated by lesion-specific DNA glycosylases and completed by either of the two sub-pathways: short-patch BER where only one nucleotide is replaced and long-patch BER where 2-13 nucleotides are replaced. Each sub-pathway of BER relies on the formation of protein complexes that assemble at the site of the DNA lesion and facilitate repair in a coordinated fashion. This process of complex formation appears to provide an increase in specificity and efficiency to the BER pathway, thereby facilitating the maintenance of genome integrity by preventing the accumulation of highly toxic repair intermediates.

## Genes
  ligA (P8A22_05275): DNA ligase (NAD+) [K01972; EC 6.5.1.2]
  ligA (P8A22_11130): DNA ligase (NAD+) [K01972; EC 6.5.1.2]
  polA (P8A22_29350): DNA polymerase I [K02335; EC 2.7.7.7]
  P8A22_22100: A/G-specific adenine glycosylase [K03575; EC 3.2.2.31]
  P8A22_33745: uracil-DNA glycosylase [K03648; EC 3.2.2.27]
  mug (P8A22_34050): double-stranded uracil-DNA glycosylase [K03649; EC 3.2.2.28]
  nth (P8A22_21415): endonuclease III [K10773; EC 3.2.2.-, 4.2.99.18]
